Aco017794 targets (part 3 of 3)
Ananas comosus, PlantRegMap

Method: promoter scan with the factor's binding motif, no further support

Genes with the motif in their promoter, continued:
Aco017979, Aco017981, Aco017985, Aco017986, Aco017988, Aco017990, Aco017991, Aco017994, Aco017997, Aco017999, Aco018001, Aco018010, Aco018011, Aco018017, Aco018023, Aco018026, Aco018029, Aco018031, Aco018038, Aco018043, Aco018046, Aco018049, Aco018059, Aco018063, Aco018064,
Aco018065, Aco018069, Aco018071, Aco018072, Aco018079, Aco018081, Aco018082, Aco018085, Aco018088, Aco018089, Aco018092, Aco018095, Aco018101, Aco018106, Aco018111, Aco018112, Aco018113, Aco018115, Aco018118, Aco018128, Aco018141, Aco018142, Aco018143, Aco018148, Aco018149,
Aco018150, Aco018151, Aco018153, Aco018154, Aco018156, Aco018157, Aco018158, Aco018159, Aco018160, Aco018166, Aco018173, Aco018176, Aco018177, Aco018178, Aco018180, Aco018183, Aco018184, Aco018185, Aco018198, Aco018204, Aco018208, Aco018211, Aco018215, Aco018218, Aco018220,
Aco018224, Aco018225, Aco018229, Aco018231, Aco018237, Aco018238, Aco018240, Aco018242, Aco018250, Aco018251, Aco018256, Aco018262, Aco018266, Aco018271, Aco018284, Aco018286, Aco018287, Aco018299, Aco018318, Aco018320, Aco018327, Aco018329, Aco018338, Aco018344, Aco018346,
Aco018348, Aco018352, Aco018353, Aco018354, Aco018355, Aco018357, Aco018358, Aco018369, Aco018373, Aco018379, Aco018380, Aco018382, Aco018384, Aco018392, Aco018396, Aco018403, Aco018414, Aco018417, Aco018418, Aco018424, Aco018425, Aco018432, Aco018435, Aco018436, Aco018438,
Aco018439, Aco018440, Aco018444, Aco018453, Aco018454, Aco018457, Aco018460, Aco018475, Aco018478, Aco018489, Aco018494, Aco018497, Aco018501, Aco018509, Aco018512, Aco018513, Aco018518, Aco018523, Aco018527, Aco018528, Aco018531, Aco018536, Aco018537, Aco018538, Aco018547,
Aco018548, Aco018554, Aco018558, Aco018560, Aco018564, Aco018566, Aco018569, Aco018571, Aco018591, Aco018592, Aco018593, Aco018595, Aco018605, Aco018606, Aco018608, Aco018623, Aco018630, Aco018631, Aco018638, Aco018639, Aco018641, Aco018644, Aco018645, Aco018648, Aco018665,
Aco018669, Aco018671, Aco018672, Aco018676, Aco018678, Aco018691, Aco018696, Aco018697, Aco018703, Aco018705, Aco018706, Aco018711, Aco018714, Aco018718, Aco018720, Aco018721, Aco018722, Aco018734, Aco018754, Aco018755, Aco018756, Aco018763, Aco018776, Aco018782, Aco018785,
Aco018795, Aco018799, Aco018808, Aco018810, Aco018812, Aco018813, Aco018816, Aco018817, Aco018829, Aco018830, Aco018850, Aco018851, Aco018853, Aco018855, Aco018861, Aco018862, Aco018863, Aco018864, Aco018871, Aco018872, Aco018873, Aco018875, Aco018876, Aco018877, Aco018880,
Aco018882, Aco018888, Aco018894, Aco018897, Aco018899, Aco018904, Aco018905, Aco018906, Aco018909, Aco018915, Aco018918, Aco018922, Aco018924, Aco018937, Aco018951, Aco018953, Aco018954, Aco018962, Aco018980, Aco018989, Aco018992, Aco018999, Aco019003, Aco019012, Aco019019,
Aco019020, Aco019024, Aco019035, Aco019036, Aco019039, Aco019040, Aco019045, Aco019052, Aco019053, Aco019054, Aco019055, Aco019056, Aco019060, Aco019064, Aco019067, Aco019076, Aco019077, Aco019078, Aco019086, Aco019090, Aco019093, Aco019103, Aco019105, Aco019112, Aco019115,
Aco019116, Aco019118, Aco019148, Aco019195, Aco019196, Aco019199, Aco019200, Aco019202, Aco019205, Aco019207, Aco019209, Aco019214, Aco019218, Aco019230, Aco019232, Aco019236, Aco019237, Aco019240, Aco019255, Aco019259, Aco019260, Aco019280, Aco019290, Aco019294, Aco019297,
Aco019299, Aco019302, Aco019309, Aco019310, Aco019312, Aco019313, Aco019317, Aco019324, Aco019328, Aco019334, Aco019335, Aco019345, Aco019350, Aco019359, Aco019360, Aco019363, Aco019364, Aco019367, Aco019368, Aco019369, Aco019370, Aco019376, Aco019377, Aco019379, Aco019381,
Aco019382, Aco019383, Aco019384, Aco019387, Aco019395, Aco019397, Aco019401, Aco019411, Aco019413, Aco019416, Aco019420, Aco019421, Aco019424, Aco019429, Aco019435, Aco019450, Aco019456, Aco019458, Aco019462, Aco019465, Aco019466, Aco019467, Aco019477, Aco019479, Aco019482,
Aco019483, Aco019486, Aco019498, Aco019501, Aco019511, Aco019517, Aco019522, Aco019523, Aco019525, Aco019526, Aco019534, Aco019537, Aco019538, Aco019540, Aco019542, Aco019544, Aco019546, Aco019548, Aco019549, Aco019553, Aco019554, Aco019560, Aco019563, Aco019564, Aco019573,
Aco019577, Aco019590, Aco019595, Aco019601, Aco019606, Aco019615, Aco019619, Aco019626, Aco019628, Aco019629, Aco019637, Aco019644, Aco019676, Aco019682, Aco019685, Aco019686, Aco019689, Aco019690, Aco019697, Aco019698, Aco019701, Aco019702, Aco019703, Aco019709, Aco019719,
Aco019720, Aco019730, Aco019733, Aco019735, Aco019745, Aco019756, Aco019759, Aco019769, Aco019772, Aco019776, Aco019778, Aco019785, Aco019788, Aco019790, Aco019792, Aco019794, Aco019821, Aco019826, Aco019827, Aco019829, Aco019834, Aco019852, Aco019856, Aco019861, Aco019862,
Aco019864, Aco019865, Aco019871, Aco019874, Aco019878, Aco019879, Aco019881, Aco019885, Aco019908, Aco019921, Aco019931, Aco019936, Aco019945, Aco019946, Aco019947, Aco019972, Aco019974, Aco019991, Aco019992, Aco020014, Aco020025, Aco020043, Aco020050, Aco020056, Aco020067,
Aco020073, Aco020075, Aco020076, Aco020081, Aco020087, Aco020092, Aco020100, Aco020101, Aco020102, Aco020115, Aco020120, Aco020121, Aco020124, Aco020127, Aco020137, Aco020138, Aco020149, Aco020151, Aco020155, Aco020157, Aco020179, Aco020181, Aco020205, Aco020214, Aco020215,
Aco020224, Aco020251, Aco020258, Aco020262, Aco020270, Aco020271, Aco020278, Aco020279, Aco020280, Aco020290, Aco020295, Aco020297, Aco020303, Aco020304, Aco020309, Aco020317, Aco020320, Aco020323, Aco020329, Aco020331, Aco020338, Aco020341, Aco020359, Aco020360, Aco020362,
Aco020363, Aco020370, Aco020390, Aco020393, Aco020397, Aco020398, Aco020404, Aco020405, Aco020407, Aco020409, Aco020411, Aco020413, Aco020424, Aco020425, Aco020429, Aco020448, Aco020467, Aco020475, Aco020476, Aco020483, Aco020484, Aco020495, Aco020499, Aco020504, Aco020508,
Aco020509, Aco020513, Aco020514, Aco020522, Aco020527, Aco020528, Aco020533, Aco020535, Aco020547, Aco020555, Aco020556, Aco020558, Aco020562, Aco020565, Aco020569, Aco020577, Aco020579, Aco020584, Aco020586, Aco020596, Aco020601, Aco020607, Aco020616, Aco020617, Aco020618,
Aco020621, Aco020627, Aco020630, Aco020631, Aco020633, Aco020646, Aco020654, Aco020656, Aco020667, Aco020679, Aco020680, Aco020681, Aco020693, Aco020718, Aco020728, Aco020737, Aco020739, Aco020744, Aco020752, Aco020766, Aco020770, Aco020779, Aco020782, Aco020789, Aco020805,
Aco020806, Aco020808, Aco020812, Aco020820, Aco020835, Aco020845, Aco020847, Aco020856, Aco020865, Aco020878, Aco020879, Aco020895, Aco020897, Aco020898, Aco020901, Aco020908, Aco020912, Aco020915, Aco020917, Aco020922, Aco020925, Aco020926, Aco020930, Aco020932, Aco020941,
Aco020942, Aco020945, Aco020947, Aco020958, Aco020962, Aco020968, Aco020971, Aco020974, Aco020984, Aco020985, Aco020993, Aco020997, Aco021007, Aco021016, Aco021021, Aco021022, Aco021031, Aco021033, Aco021040, Aco021042, Aco021043, Aco021047, Aco021052, Aco021064, Aco021065,
Aco021067, Aco021082, Aco021099, Aco021100, Aco021101, Aco021106, Aco021109, Aco021114, Aco021117, Aco021124, Aco021125, Aco021128, Aco021129, Aco021130, Aco021134, Aco021135, Aco021142, Aco021149, Aco021160, Aco021165, Aco021168, Aco021178, Aco021188, Aco021189, Aco021201,
Aco021210, Aco021215, Aco021231, Aco021242, Aco021246, Aco021247, Aco021249, Aco021265, Aco021275, Aco021276, Aco021279, Aco021282, Aco021290, Aco021291, Aco021292, Aco021296, Aco021299, Aco021300, Aco021301, Aco021302, Aco021307, Aco021309, Aco021313, Aco021317, Aco021318,
Aco021320, Aco021321, Aco021322, Aco021324, Aco021326, Aco021332, Aco021335, Aco021340, Aco021352, Aco021356, Aco021360, Aco021372, Aco021375, Aco021377, Aco021378, Aco021382, Aco021383, Aco021386, Aco021389, Aco021395, Aco021405, Aco021407, Aco021413, Aco021414, Aco021417,
Aco021422, Aco021424, Aco021428, Aco021443, Aco021449, Aco021470, Aco021473, Aco021478, Aco021484, Aco021488, Aco021495, Aco021508, Aco021511, Aco021514, Aco021515, Aco021518, Aco021520, Aco021521, Aco021526, Aco021535, Aco021537, Aco021538, Aco021541, Aco021543, Aco021549,
Aco021552, Aco021553, Aco021558, Aco021560, Aco021562, Aco021569, Aco021572, Aco021576, Aco021584, Aco021595, Aco021596, Aco021612, Aco021627, Aco021628, Aco021631, Aco021633, Aco021635, Aco021642, Aco021653, Aco021654, Aco021656, Aco021658, Aco021659, Aco021661, Aco021663,
Aco021664, Aco021668, Aco021677, Aco021683, Aco021703, Aco021705, Aco021709, Aco021725, Aco021748, Aco021749, Aco021752, Aco021758, Aco021759, Aco021763, Aco021767, Aco021769, Aco021772, Aco021774, Aco021778, Aco021779, Aco021781, Aco021796, Aco021801, Aco021806, Aco021810,
Aco021814, Aco021826, Aco021828, Aco021832, Aco021836, Aco021839, Aco021848, Aco021852, Aco021853, Aco021866, Aco021870, Aco021872, Aco021874, Aco021908, Aco021911, Aco021915, Aco021926, Aco021927, Aco021929, Aco021933, Aco021935, Aco021945, Aco021965, Aco021971, Aco021975,
Aco021976, Aco021978, Aco021980, Aco021987, Aco021989, Aco021990, Aco021999, Aco022001, Aco022003, Aco022013, Aco022017, Aco022019, Aco022024, Aco022039, Aco022051, Aco022054, Aco022061, Aco022062, Aco022063, Aco022066, Aco022072, Aco022075, Aco022076, Aco022077, Aco022085,
Aco022088, Aco022095, Aco022105, Aco022108, Aco022109, Aco022113, Aco022114, Aco022119, Aco022136, Aco022143, Aco022147, Aco022151, Aco022153, Aco022156, Aco022159, Aco022162, Aco022164, Aco022166, Aco022172, Aco022176, Aco022179, Aco022193, Aco022196, Aco022198, Aco022206,
Aco022216, Aco022217, Aco022220, Aco022221, Aco022223, Aco022238, Aco022239, Aco022245, Aco022247, Aco022265, Aco022274, Aco022276, Aco022282, Aco022283, Aco022286, Aco022288, Aco022290, Aco022297, Aco022302, Aco022305, Aco022306, Aco022308, Aco022322, Aco022325, Aco022326,
Aco022328, Aco022351, Aco022383, Aco022390, Aco022393, Aco022394, Aco022414, Aco022442, Aco022454, Aco022472, Aco022474, Aco022475, Aco022480, Aco022495, Aco022496, Aco022500, Aco022501, Aco022507, Aco022509, Aco022514, Aco022516, Aco022517, Aco022519, Aco022538, Aco022543,
Aco022558, Aco022559, Aco022563, Aco022566, Aco022569, Aco022571, Aco022578, Aco022585, Aco022591, Aco022592, Aco022604, Aco022623, Aco022634, Aco022637, Aco022639, Aco022646, Aco022649, Aco022654, Aco022655, Aco022664, Aco022681, Aco022683, Aco022690, Aco022694, Aco022701,
Aco022704, Aco022707, Aco022722, Aco022723, Aco022735, Aco022738, Aco022742, Aco022746, Aco022750, Aco022751, Aco022752, Aco022753, Aco022755, Aco022759, Aco022762, Aco022767, Aco022770, Aco022775, Aco022777, Aco022795, Aco022809, Aco022810, Aco022811, Aco022814, Aco022823,
Aco022837, Aco022838, Aco022847, Aco022851, Aco022858, Aco022861, Aco022863, Aco022864, Aco022869, Aco022871, Aco022877, Aco022880, Aco022909, Aco022910, Aco022918, Aco022921, Aco022927, Aco022930, Aco022934, Aco022941, Aco022944, Aco022957, Aco022958, Aco022963, Aco022969,
Aco022973, Aco022976, Aco022980, Aco022981, Aco023003, Aco023004, Aco023006, Aco023007, Aco023009, Aco023023, Aco023025, Aco023035, Aco023037, Aco023039, Aco023042, Aco023044, Aco023053, Aco023061, Aco023065, Aco023082, Aco023086, Aco023088, Aco023096, Aco023106, Aco023107,
Aco023110, Aco023111, Aco023116, Aco023118, Aco023119, Aco023125, Aco023128, Aco023132, Aco023133, Aco023141, Aco023142, Aco023147, Aco023151, Aco023158, Aco023165, Aco023183, Aco023184, Aco023188, Aco023189, Aco023195, Aco023196, Aco023198, Aco023200, Aco023204, Aco023207,
Aco023217, Aco023222, Aco023225, Aco023227, Aco023228, Aco023241, Aco023260, Aco023264, Aco023272, Aco023279, Aco023282, Aco023283, Aco023288, Aco023289, Aco023292, Aco023293, Aco023294, Aco023310, Aco023323, Aco023328, Aco023330, Aco023331, Aco023348, Aco023357, Aco023362,
Aco023363, Aco023381, Aco023402, Aco023409, Aco023418, Aco023423, Aco023425, Aco023427, Aco023430, Aco023433, Aco023451, Aco023453, Aco023474, Aco023477, Aco023482, Aco023483, Aco023492, Aco023493, Aco023501, Aco023505, Aco023509, Aco023513, Aco023514, Aco023518, Aco023520,
Aco023525, Aco023545, Aco023550, Aco023561, Aco023565, Aco023568, Aco023597, Aco023598, Aco023599, Aco023600, Aco023610, Aco023621, Aco023640, Aco023645, Aco023646, Aco023648, Aco023652, Aco023656, Aco023683, Aco023685, Aco023689, Aco023694, Aco023695, Aco023699, Aco023702,
Aco023703, Aco023705, Aco023741, Aco023748, Aco023759, Aco023773, Aco023778, Aco023779, Aco023780, Aco023785, Aco023790, Aco023794, Aco023811, Aco023813, Aco023817, Aco023824, Aco023825, Aco023853, Aco023854, Aco023859, Aco023861, Aco023864, Aco023865, Aco023873, Aco023878,
Aco023887, Aco023894, Aco023899, Aco023903, Aco023917, Aco023945, Aco023947, Aco023950, Aco023960, Aco023961, Aco023962, Aco023973, Aco023982, Aco023988, Aco023989, Aco023993, Aco024003, Aco024004, Aco024006, Aco024015, Aco024016, Aco024018, Aco024021, Aco024022, Aco024023,
Aco024027, Aco024031, Aco024034, Aco024057, Aco024058, Aco024062, Aco024070, Aco024079, Aco024090, Aco024093, Aco024097, Aco024108, Aco024109, Aco024112, Aco024123, Aco024126, Aco024128, Aco024134, Aco024138, Aco024139, Aco024142, Aco024143, Aco024148, Aco024151, Aco024154,
Aco024175, Aco024186, Aco024190, Aco024205, Aco024206, Aco024207, Aco024221, Aco024234, Aco024242, Aco024244, Aco024245, Aco024247, Aco024250, Aco024251, Aco024252, Aco024254, Aco024257, Aco024260, Aco024262, Aco024265, Aco024266, Aco024270, Aco024276, Aco024292, Aco024296,
Aco024316, Aco024325, Aco024327, Aco024330, Aco024332, Aco024340, Aco024343, Aco024353, Aco024354, Aco024364, Aco024367, Aco024369, Aco024375, Aco024376, Aco024386, Aco024395, Aco024398, Aco024399, Aco024411, Aco024424, Aco024428, Aco024437, Aco024439, Aco024443, Aco024445,
Aco024458, Aco024462, Aco024463, Aco024466, Aco024468, Aco024475, Aco024481, Aco024489, Aco024495, Aco024509, Aco024523, Aco024527, Aco024530, Aco024544, Aco024549, Aco024555, Aco024560, Aco024565, Aco024567, Aco024577, Aco024586, Aco024594, Aco024595, Aco024613, Aco024633,
Aco024636, Aco024638, Aco024640, Aco024643, Aco024651, Aco024663, Aco024667, Aco024669, Aco024670, Aco024672, Aco024673, Aco024679, Aco024684, Aco024687, Aco024697, Aco024702, Aco024703, Aco024704, Aco024722, Aco024729, Aco024741, Aco024743, Aco024753, Aco024755, Aco024762,
Aco024766, Aco024775, Aco024776, Aco024785, Aco024787, Aco024796, Aco024797, Aco024808, Aco024814, Aco024845, Aco024847, Aco024853, Aco024860, Aco024864, Aco024865, Aco024874, Aco024877, Aco024878, Aco024882, Aco024914, Aco024920, Aco024929, Aco024959, Aco024965, Aco024976,
Aco024992, Aco024994, Aco024995, Aco024996, Aco025004, Aco025011, Aco025022, Aco025032, Aco025048, Aco025050, Aco025055, Aco025066, Aco025072, Aco025078, Aco025080, Aco025081, Aco025087, Aco025088, Aco025090, Aco025092, Aco025107, Aco025111, Aco025116, Aco025133, Aco025142,
Aco025155, Aco025157, Aco025161, Aco025165, Aco025166, Aco025193, Aco025228, Aco025247, Aco025248, Aco025253, Aco025261, Aco025262, Aco025275, Aco025289, Aco025306, Aco025308, Aco025309, Aco025313, Aco025316, Aco025339, Aco025358, Aco025362, Aco025366, Aco025367, Aco025377,
Aco025383, Aco025392, Aco025394, Aco025405, Aco025407, Aco025416, Aco025418, Aco025420, Aco025422, Aco025423, Aco025425, Aco025438, Aco025441, Aco025442, Aco025462, Aco025466, Aco025467, Aco025473, Aco025475, Aco025495, Aco025496, Aco025499, Aco025505, Aco025506, Aco025509,
Aco025518, Aco025523, Aco025549, Aco025554, Aco025555, Aco025561, Aco025569, Aco025575, Aco025579, Aco025589, Aco025600, Aco025610, Aco025619, Aco025625, Aco025672, Aco025684, Aco025692, Aco025694, Aco025701, Aco025706, Aco025710, Aco025723, Aco025725, Aco025728, Aco025746,
Aco025755, Aco025775, Aco025777, Aco025780, Aco025785, Aco025794, Aco025797, Aco025799, Aco025800, Aco025801, Aco025805, Aco025806, Aco025808, Aco025810, Aco025814, Aco025819, Aco025822, Aco025831, Aco025834, Aco025844, Aco025845, Aco025847, Aco025864, Aco025872, Aco025874,
Aco025878, Aco025890, Aco025893, Aco025907, Aco025910, Aco025911, Aco025912, Aco025931, Aco025933, Aco025950, Aco025956, Aco025972, Aco025974, Aco025983, Aco026000, Aco026009, Aco026011, Aco026014, Aco026019, Aco026020, Aco026027, Aco026053, Aco026054, Aco026058, Aco026062,
Aco026063, Aco026079, Aco026081, Aco026089, Aco026101, Aco026103, Aco026106, Aco026107, Aco026118, Aco026120, Aco026133, Aco026137, Aco026138, Aco026142, Aco026149, Aco026161, Aco026167, Aco026181, Aco026193, Aco026200, Aco026211, Aco026217, Aco026223, Aco026225, Aco026226,
Aco026232, Aco026244, Aco026249, Aco026261, Aco026262, Aco026263, Aco026277, Aco026288, Aco026304, Aco026310, Aco026312, Aco026322, Aco026340, Aco026346, Aco026350, Aco026353, Aco026362, Aco026367, Aco026370, Aco026399, Aco026408, Aco026413, Aco026435, Aco026445, Aco026447,
Aco026448, Aco026472, Aco026496, Aco026497, Aco026504, Aco026522, Aco026527, Aco026529, Aco026530, Aco026531, Aco026534, Aco026541, Aco026549, Aco026557, Aco026569, Aco026573, Aco026579, Aco026583, Aco026587, Aco026591, Aco026592, Aco026618, Aco026620, Aco026621, Aco026628,
Aco026629, Aco026630, Aco026633, Aco026636, Aco026643, Aco026644, Aco026645, Aco026657, Aco026661, Aco026670, Aco026675, Aco026678, Aco026680, Aco026681, Aco026689, Aco026691, Aco026693, Aco026696, Aco026698, Aco026699, Aco026709, Aco026719, Aco026724, Aco026733, Aco026736,
Aco026737, Aco026753, Aco026764, Aco026766, Aco026781, Aco026785, Aco026792, Aco026794, Aco026798, Aco026799, Aco026803, Aco026805, Aco026808, Aco026861, Aco026864, Aco026868, Aco026872, Aco026873, Aco026886, Aco026887, Aco026888, Aco026893, Aco026896, Aco026899, Aco026904,
Aco026905, Aco026917, Aco026919, Aco026928, Aco026929, Aco026942, Aco026951, Aco026956, Aco026959, Aco026962, Aco026964, Aco026975, Aco026980, Aco026994, Aco027005, Aco027009, Aco027011, Aco027017, Aco027022, Aco027037, Aco027040, Aco027043, Aco027053, Aco027060, Aco027061,
Aco027067, Aco027086, Aco027087, Aco027098, Aco027127, Aco027128, Aco027137, Aco027156, Aco027165, Aco027168, Aco027170, Aco027186, Aco027218, Aco027248, Aco027259, Aco027261, Aco027262, Aco027278, Aco027283, Aco027310, Aco027311, Aco027346, Aco027351, Aco027356, Aco027358,
Aco027359, Aco027360, Aco027368, Aco027370, Aco027397, Aco027399, Aco027410, Aco027412, Aco027413, Aco027415, Aco027421, Aco027422, Aco027425, Aco027437, Aco027440, Aco027462, Aco027466, Aco027467, Aco027477, Aco027484, Aco027500, Aco027504, Aco027508, Aco027509, Aco027545,
Aco027558, Aco027559, Aco027570, Aco027571, Aco027575, Aco027578, Aco027583, Aco027593, Aco027611, Aco027617, Aco027638, Aco027647, Aco027648, Aco027649, Aco027652, Aco027659, Aco027660, Aco027662, Aco027674, Aco027680, Aco027694, Aco027707, Aco027716, Aco027719, Aco027725,
Aco027747, Aco027755, Aco027760, Aco027766, Aco027768, Aco027796, Aco027807, Aco027810, Aco027815, Aco027827, Aco027842, Aco027845, Aco027857, Aco027862, Aco027864, Aco027869, Aco027874, Aco027877, Aco027890, Aco027891, Aco027892, Aco027901, Aco027927, Aco027945, Aco027948,
Aco027959, Aco027964, Aco027974, Aco027975, Aco027976, Aco027977, Aco027981, Aco027982, Aco027994, Aco028000, Aco028001, Aco028003, Aco028004, Aco028005, Aco028020, Aco028021, Aco028022, Aco028037, Aco028038, Aco028062, Aco028068, Aco028069, Aco028084, Aco028096, Aco028116,
Aco028118, Aco028135, Aco028138, Aco028158, Aco028159, Aco028183, Aco028185, Aco028220, Aco028222, Aco028248, Aco028249, Aco028264, Aco028288, Aco028295, Aco028299, Aco028302, Aco028303, Aco028306, Aco028307, Aco028308, Aco028312, Aco028320, Aco028327, Aco028328, Aco028329,
Aco028330, Aco028336, Aco028341, Aco028343, Aco028348, Aco028349, Aco028353, Aco028372, Aco028373, Aco028383, Aco028386, Aco028387, Aco028413, Aco028442, Aco028456, Aco028477, Aco028478, Aco028480, Aco028484, Aco028509, Aco028513, Aco028549, Aco028554, Aco028555, Aco028557,
Aco028561, Aco028570, Aco028578, Aco028580, Aco028581, Aco028593, Aco028594, Aco028616, Aco028638, Aco028639, Aco028640, Aco028644, Aco028653, Aco028667, Aco028671, Aco028691, Aco028697, Aco028701, Aco028720, Aco028721, Aco028722, Aco028759, Aco028762, Aco028778, Aco028779,
Aco028780, Aco028782, Aco028786, Aco028790, Aco028822, Aco028840, Aco028850, Aco028851, Aco028855, Aco028856, Aco028871, Aco028872, Aco028873, Aco028880, Aco028887, Aco028888, Aco028893, Aco028897, Aco028920, Aco028949, Aco028952, Aco028967, Aco028994, Aco029015, Aco029025,
Aco029033, Aco029039, Aco029041, Aco029046, Aco029050, Aco029064, Aco029087, Aco029094, Aco029097, Aco029098, Aco029101, Aco029102, Aco029105, Aco029109, Aco029114, Aco029116, Aco029117, Aco029132, Aco029133, Aco029138, Aco029139, Aco029147, Aco029150, Aco029152, Aco029153,
Aco029163, Aco029164, Aco029172, Aco029175, Aco029182, Aco029183, Aco029188, Aco029190, Aco029197, Aco029201, Aco029242, Aco029248, Aco029254, Aco029255, Aco029258, Aco029259, Aco029260, Aco029277, Aco029290, Aco029297, Aco029298, Aco029301, Aco029320, Aco029329, Aco029342,
Aco029356, Aco029370, Aco029371, Aco029375, Aco029378, Aco029387, Aco029390, Aco029392, Aco029394, Aco029395, Aco029396, Aco029397, Aco029401, Aco029407, Aco029409, Aco029427, Aco029429, Aco029430, Aco029432, Aco029438, Aco029450, Aco029460, Aco029461, Aco029478, Aco029480,
Aco029484, Aco029494, Aco029498, Aco029502, Aco029508, Aco029513, Aco029516, Aco029518, Aco029519, Aco029520, Aco029531, Aco029534, Aco029538, Aco029542, Aco029550, Aco029551, Aco029553, Aco029558, Aco029563, Aco029567, Aco029573, Aco029575, Aco029581, Aco029586, Aco029587,
Aco029619, Aco029620, Aco029622, Aco029634, Aco029635, Aco029639, Aco029648, Aco029654, Aco029667, Aco029671, Aco029677, Aco029684, Aco029698, Aco029699, Aco029700, Aco029727, Aco029728, Aco029730, Aco029732, Aco029737, Aco029747, Aco029751, Aco029762, Aco029763, Aco029767,
Aco029768, Aco029779, Aco029792, Aco029813, Aco029814, Aco029817, Aco029821, Aco029823, Aco029830, Aco029831, Aco029832, Aco029834, Aco029836, Aco029848, Aco029854, Aco029855, Aco029860, Aco029864, Aco029871, Aco029877, Aco029879, Aco029882, Aco029894, Aco029897, Aco029904,
Aco029918, Aco029920, Aco029923, Aco029929, Aco029935, Aco029937, Aco029942, Aco029944, Aco029953, Aco029957, Aco029959, Aco029962, Aco029963, Aco029972, Aco029973, Aco029980, Aco029993, Aco030001, Aco030002, Aco030012, Aco030013, Aco030021, Aco030025, Aco030026, Aco030035,
Aco030036, Aco030048, Aco030049, Aco030051, Aco030055, Aco030057, Aco030083, Aco030130, Aco030139, Aco030142, Aco030146, Aco030165, Aco030172, Aco030191, Aco030199, Aco030222, Aco030223, Aco030235, Aco030249, Aco030255, Aco030259, Aco030260, Aco030264, Aco030273, Aco030281,
Aco030282, Aco030283, Aco030284, Aco030289, Aco030298, Aco030300, Aco030304, Aco030319, Aco030323, Aco030326, Aco030334, Aco030335, Aco030336, Aco030337, Aco030341, Aco030343, Aco030344, Aco030345, Aco030346, Aco030356, Aco030365, Aco030366, Aco030368, Aco030380, Aco030389,
Aco030392, Aco030395, Aco030397, Aco030411, Aco030414, Aco030417, Aco030448, Aco030455, Aco030466, Aco030478, Aco030479, Aco030481, Aco030485, Aco030489, Aco030492, Aco030499, Aco030500, Aco030503, Aco030510, Aco030515, Aco030517, Aco030527, Aco030537, Aco030545, Aco030571,
Aco030588, Aco030593, Aco030608, Aco030612, Aco030618, Aco030626, Aco030630, Aco030632, Aco030655, Aco030659, Aco030668, Aco030674, Aco030675, Aco030680, Aco030687, Aco030697, Aco030705, Aco030709, Aco030715, Aco030719, Aco030721, Aco030726, Aco030730, Aco030740, Aco030764,
Aco030766, Aco030776, Aco030782, Aco030784, Aco030788, Aco030795, Aco030809, Aco030810, Aco030844, Aco030845, Aco030848, Aco030851, Aco030857, Aco030858, Aco030863, Aco030865, Aco030868, Aco030875, Aco030876, Aco030882, Aco030893, Aco030894, Aco030898, Aco030903, Aco030914,
Aco030915, Aco030953, Aco030954, Aco030955, Aco030956, Aco030971, Aco030982, Aco030997, Aco031016, Aco031021, Aco031045, Aco031060, Aco031094, Aco031099, Aco031100, Aco031115, Aco031118, Aco031128, Aco031131, Aco031132, Aco031133, Aco031152, Aco031157, Aco031158, Aco031159,
Aco031170, Aco031173, Aco031193, Aco031197, Aco031205, Aco031212, Aco031221, Aco031237, Aco031244, Aco031253, Aco031257, Aco031258, Aco031261, Aco031267, Aco031278, Aco031279, Aco031280, Aco031282, Aco031291, Aco031302, Aco031307, Aco031315, Aco031316, Aco031323, Aco031327,
Aco031329, Aco031334, Aco031345, Aco031346, Aco031349, Aco031378, Aco031380, Aco031383, Aco031384, Aco031389, Aco031413, Aco031414, Aco031427, Aco031428, Aco031436, Aco031445, Aco031450, Aco031451, Aco031460, Aco031461, Aco031488, Aco031490, Aco031495, Aco031516, Aco031519,
Aco031521, Aco031528, Aco031530, Aco031532, Aco031535, Aco031545, Aco031559, Aco031565, Aco031583, Aco031598, Aco031608, Aco031627, Aco031633, Aco031635, Aco031655, Aco031657, Aco031666, Aco031680, Aco031682, Aco031683, Aco031686, Aco031708, Aco031713, Aco031719, Aco031723,
Aco031726, Aco031727, Aco031730, Aco031732, Aco031736, Aco031745, Aco031750, Aco031753, Aco031759, Aco031762, Aco031765, Aco031768, Aco031769, Aco031780, Aco031788, Aco031807, Aco031808, Aco031809, Aco031812, Aco031813, Aco031815, Aco031820, Aco031822, Aco031823, Aco031835,
Aco031839, Aco031841, Aco031843, Aco031846, Aco031848, Aco031852, Aco031853, Aco031856, Aco031862, Aco031864, Aco031867, Aco031868, Aco031871, Aco031875, Aco031876, Aco031882, Aco031883, Aco031889, Aco031892
